Pentose phosphate pathway in Phycicoccus duodecadis

Class: Carbohydrate degradation. Proteins placed by automatic annotation (unreviewed entries).

Sub-pathway: D-glyceraldehyde 3-phosphate and beta-D-fructose 6-phosphate from D-ribose 5-phosphate and D-xylulose 5-phosphate (non-oxidative stage)
Step 2 of 3: transaldolase (EC 2.2.1.2). Genes: tal (ATL31_0040, A0A2N3YEH6)
  D-sedoheptulose 7-phosphate + D-glyceraldehyde 3-phosphate = D-erythrose 4-phosphate + beta-D-fructose 6-phosphate [RHEA:17053]

Sub-pathway: D-ribulose 5-phosphate from D-glucose 6-phosphate (oxidative stage)
Step 1 of 3: glucose-6-phosphate dehydrogenase (NADP(+)) (EC 1.1.1.49); glucose-6-phosphate dehydrogenase [NAD(P)(+)] (EC 1.1.1.363). Genes: zwf (ATL31_0038, A0A2N3YEH0), zwf (ATL31_1843, A0A2N3YJJ4)
  D-glucose 6-phosphate + NADP(+) = 6-phospho-D-glucono-1,5-lactone + NADPH + H(+) [RHEA:15841]
Step 2 of 3: 6-phosphogluconolactonase (EC 3.1.1.31). Genes: pgl (ATL31_0036, A0A2N3YEI8)
  6-phospho-D-glucono-1,5-lactone + H2O = 6-phospho-D-gluconate + H(+) [RHEA:12556]
Step 3 of 3: phosphogluconate dehydrogenase (NADP(+)-dependent, decarboxylating) (EC 1.1.1.44). Genes: ATL31_2656 (A0A2N3YLR6)
  6-phospho-D-gluconate + NADP(+) = D-ribulose 5-phosphate + CO2 + NADPH [RHEA:10116]
